Pyridoxine 5'-phosphate biosynthesis in Catenovulum maritimum

Class: Cofactor biosynthesis. Proteins placed by automatic annotation (unreviewed entries).

Sub-pathway: pyridoxine 5'-phosphate from D-erythrose 4-phosphate
Step 2 of 5: 4-phosphoerythronate dehydrogenase (EC 1.1.1.290). Genes: pdxB (XM47_10205, A0A0J8GX06)
  4-phospho-D-erythronate + NAD(+) = (R)-3-hydroxy-2-oxo-4-phosphooxybutanoate + NADH + H(+) [RHEA:18829]
Step 3 of 5: phosphoserine transaminase (EC 2.6.1.52). Genes: serC (XM47_02985, A0A0J8GUW1)
  4-(phosphooxy)-L-threonine + 2-oxoglutarate = (R)-3-hydroxy-2-oxo-4-phosphooxybutanoate + L-glutamate [RHEA:16573]
  O-phospho-L-serine + 2-oxoglutarate = 3-phosphooxypyruvate + L-glutamate [RHEA:14329]
Step 4 of 5: 4-hydroxythreonine-4-phosphate dehydrogenase (EC 1.1.1.262). Genes: pdxA (XM47_04585, A0A0J8GZU7)
  4-(phosphooxy)-L-threonine + NAD(+) = 3-amino-2-oxopropyl phosphate + CO2 + NADH [RHEA:32275]
Step 5 of 5: pyridoxine 5'-phosphate synthase (EC 2.6.99.2). Genes: pdxJ (XM47_14890, A0A0J8GSL3)
  3-amino-2-oxopropyl phosphate + 1-deoxy-D-xylulose 5-phosphate = pyridoxine 5'-phosphate + phosphate + 2 H2O + H(+) [RHEA:15265]
